Phenylacetate degradation in Streptomyces chattanoogensis

Class: Aromatic compound metabolism. Proteins placed by automatic annotation (unreviewed entries).

Member: phenylacetate--CoA ligase (EC 6.2.1.30). Genes: ADL29_26795 (A0A0N1JWU9)
  2-phenylacetate + ATP + CoA = phenylacetyl-CoA + AMP + diphosphate [RHEA:20956]
